# Hepatitis C - Lutra lutra (Eurasian river otter)
KEGG pathway llv05160
Organism: Lutra lutra (Eurasian river otter) (Eukaryotes > Animals > Mammals > Carnivora)
Projected from a reference pathway through KEGG orthologs, so not all of it need apply to this organism.
Class: Human Diseases > Infectious disease: viral

[Interactions and regulation (reference wiring, genes placed by orthology)]
- 2-5A activates OAS3/OAS2/OAS1 and RNASEL.
- TOPORS activates MAVS.
- MAVS indirectly activates CHUK/IKBKB/IKBKG.
- MAVS binds TRAF3.
- TRAF3 indirectly activates the complex of TBK1 + IKBKE.
- The complex of TBK1 + IKBKE activates IRF3/IRF7 by phosphorylation.
- IRF3/IRF7 induces expression of IFNB1 group (IFNB1, 125082970 [IFNA], 125083068 [IFNA], 125083069 [IFNA], 125083072 [IFNA], 125083073 [IFNA], 125083074 [IFNA], 125083075 [IFNA], 125083077 [IFNA], 125083078 [IFNA], 125083082 [IFNA], 125083083 [IFNA], 125083084 [IFNA], 125083482 [IFNA], 125083790 [IFNA], 125084017 [IFNA], 125084018 [IFNA]), IFNG, TNF and CXCL10.
- CHUK/IKBKB/IKBKG phosphorylates NFKBIA.
- NFKB1/RELA dissociates from NFKBIA.
- NFKB1/RELA induces expression of TNF and CXCL10.
- EIF2AK2/125092389 [EIF2AK2] activates EIF2S1.
- EIF2AK2/125092389 [EIF2AK2] activates CHUK/IKBKB/IKBKG by phosphorylation.
- TLR3 activates TICAM1.
- TICAM1 activates TRAF3 and the complex of TRAF6 + RIPK1.
- IFNB1 group activates the complex of IFNAR1 + IFNAR2.
- The complex of IFNAR1 + IFNAR2 binds JAK1/TYK2.
- JAK1/TYK2 activates STAT1/STAT2 by phosphorylation.
- STAT1/STAT2 binds IRF9.
- IRF9 induces expression of OAS3/OAS2/OAS1, EIF2AK2/125092389 [EIF2AK2], IRF7, MX2/MX1 and RSAD2.
- SOCS3 inhibits STAT1/STAT2.
- EGF activates EGFR.
- EGFR binds GRB2.
- GRB2 binds SOS2/SOS1.
- SOS2/SOS1 activates HRAS/KRAS/NRAS.
- HRAS/KRAS/NRAS activates BRAF/RAF1/ARAF.
- BRAF/RAF1/ARAF activates MAP2K1/MAP2K2.
- MAP2K1/MAP2K2 activates MAPK1/MAPK3 by phosphorylation.
- PIK3R2 group (PIK3R2, PIK3R3, PIK3R1, PIK3CD, PIK3CA, PIK3CB) activates Phosphatidylinositol-3,4,5-trisphosphate.
- Phosphatidylinositol-3,4,5-trisphosphate activates AKT3/AKT2/AKT1 by phosphorylation.
- AKT3/AKT2/AKT1 inhibits GSK3B, BAD and CDKN1A by phosphorylation.
- GSK3B inhibits CTNNB1.
- PPP2R1B group (PPP2R1B, PPP2R1A, PPP2R2D, PPP2R2A, PPP2R2C, PPP2R2B, PPP2CB, PPP2CA, 125080841 [PPP2C]) indirectly inhibits STAT1/STAT2.
- PIAS1 inhibits STAT1/STAT2.
- YWHAZ group (YWHAZ, YWHAB, YWHAQ, YWHAE, YWHAH, YWHAG, 125093034 [YWHAB_Q_Z], 125093393 [YWHAB_Q_Z], 125093581 [YWHAB_Q_Z], 125094736 [YWHAB_Q_Z], 125107588 [YWHAE], 125108683 [YWHAE]) inhibits BRAF/RAF1/ARAF.
- TNF activates TNFRSF1A.
- TNFRSF1A binds TRADD.
- TRADD activates TRAF2 and FADD.
- TRAF2 indirectly activates CHUK/IKBKB/IKBKG.
- CHUK/IKBKB/IKBKG activates NFKBIA.
- FADD activates CASP8.
- CASP8 activates BID and CASP3.
- BID activates BAX/125086017 [BAX] and BAK1.
- BAK1 activates 125080891 [CYC]/125082666 [CYC]/125109865 [CYC].
- 125080891 [CYC]/125082666 [CYC]/125109865 [CYC] activates CASP9.
- CASP9 activates CASP3.
- BAX/125086017 [BAX] activates 125080891 [CYC]/125082666 [CYC]/125109865 [CYC].
- TP53 induces expression of CDKN1A.
- CDKN1A inhibits CDK2/CDK4/CDK6.
- CDK2/CDK4/CDK6 activates RB1.
- RB1 dissociates from E2F1/E2F2/E2F3.
- PSME3/125085675 [PSME3] activates the complex of RXRA + NR1H3.
- The complex of RXRA + NR1H3 induces expression of CCND1, CDK4 and MYC.
- The complex of RXRA + PPARA induces expression of CCND1, CDK4 and MYC.
- FASLG activates FAS.
- FAS activates FADD.
- CFLAR inhibits CASP8.
- APAF1 binds CASP9.

[Genes]
- PIK3CD (125096824): phosphatidylinositol 4,5-bisphosphate 3-kinase catalytic subunit delta isoform isoform X1 [K00922; EC 2.7.1.153]
- PIK3CA (125100627): phosphatidylinositol 4,5-bisphosphate 3-kinase catalytic subunit alpha isoform [K00922; EC 2.7.1.153]
- PIK3CB (125103868): phosphatidylinositol 4,5-bisphosphate 3-kinase catalytic subunit beta isoform [K00922; EC 2.7.1.153]
- RNASEL (125085907): 2-5A-dependent ribonuclease-like isoform X1 [K01165]
- APAF1 (125106261): apoptotic protease-activating factor [K02084]
- CDK4 (125106397): cyclin-dependent kinase 4 isoform X1 [K02089; EC 2.7.11.22]
- CDK6 (125080451): LOW QUALITY PROTEIN: cyclin-dependent kinase 6-like [K02091; EC 2.7.11.22]
- CTNNB1 (125106092): catenin beta 1 [K02105]
- BAD (125079150): Bcl-2-antagonist of cell death [K02158]
- 125086017: apoptosis regulator BAX-like [K02159]
- BAX (125089829): apoptosis regulator BAX [K02159]
- CASP3 (125091274): caspase-3 [K02187; EC 3.4.22.56]
- CDK2 (125106521): LOW QUALITY PROTEIN: cyclin-dependent kinase 2-like [K02206; EC 2.7.11.22]
- FADD (125079328): FAS-associated death domain protein [K02373]
- NFKB1 (125093224): nuclear factor NF-kappa-B p105 subunit isoform X1 [K02580]
- PIK3R2 (125082268): phosphatidylinositol 3-kinase regulatory subunit beta [K02649]
- PIK3R3 (125097558): phosphatidylinositol 3-kinase regulatory subunit gamma [K02649]
- PIK3R1 (125099801): phosphatidylinositol 3-kinase regulatory subunit alpha isoform X1 [K02649]
- HRAS (125078621): GTPase HRas isoform X1 [K02833]
- RIPK1 (125103136): receptor-interacting serine/threonine-protein kinase 1-like [K02861; EC 2.7.11.1]
- GSK3B (125097853): glycogen synthase kinase-3 beta isoform X1 [K03083; EC 2.7.11.26]
- SOS2 (125104149): son of sevenless [K03099]
- SOS1 (125109653): son of sevenless [K03099]
- TNF (125103142): tumor necrosis factor isoform X1 [K03156]
- TNFRSF1A (125107758): tumor necrosis factor receptor superfamily member 1A-like isoform X1 [K03158]
- TRADD (125088780): tumor necrosis factor receptor type 1-associated DEATH domain protein [K03171]
- TRAF2 (125083298): TNF receptor-associated factor 2 isoform X1 [K03173; EC 2.3.2.27]
- TRAF3 (125103668): TNF receptor-associated factor 3 [K03174]
- TRAF6 (125078866): TNF receptor-associated factor 6 [K03175; EC 2.3.2.27]
- EIF2S1 (125105209): eukaryotic translation initiation factor 2 subunit 1 [K03237]
- EIF3E (125097681): eukaryotic translation initiation factor 3 subunit E [K03250]
- PPP2R1B (125078654): LOW QUALITY PROTEIN: serine/threonine-protein phosphatase 2A 65 kDa regulatory subunit A beta isoform-like [K03456]
- PPP2R1A (125088881): serine/threonine-protein phosphatase 2A 65 kDa regulatory subunit A alpha isoform [K03456]
- PPP2R2D (125084629): serine/threonine-protein phosphatase 2A 55 kDa regulatory subunit B delta isoform isoform X1 [K04354]
- PPP2R2A (125092893): serine/threonine-protein phosphatase 2A 55 kDa regulatory subunit B alpha isoform isoform X1 [K04354]
- PPP2R2C (125093522): serine/threonine-protein phosphatase 2A 55 kDa regulatory subunit B gamma isoform isoform X1 [K04354]
- PPP2R2B (125100707): serine/threonine-protein phosphatase 2A 55 kDa regulatory subunit B beta isoform isoform X1 [K04354]
- EGF (125093282): epidermal growth factor [K04357]
- EGFR (125080419): epidermal growth factor receptor [K04361; EC 2.7.10.1]
- GRB2 (125087106): growth factor receptor-bound protein 2 [K04364]
- BRAF (125080584): serine/threonine-protein kinase B-raf isoform X1 [K04365; EC 2.7.11.1]
- RAF1 (125108469): RAF proto-oncogene serine/threonine-protein kinase isoform X1 [K04366; EC 2.7.11.1]
- MAP2K1 (125105594): dual specificity mitogen-activated protein kinase kinase 1 isoform X1 [K04368; EC 2.7.12.2]
- MAP2K2 (125086704): dual specificity mitogen-activated protein kinase kinase 2 [K04369; EC 2.7.12.2]
- MAPK1 (125081690): mitogen-activated protein kinase 1 [K04371; EC 2.7.11.24]
- MAPK3 (125090203): mitogen-activated protein kinase 3 [K04371; EC 2.7.11.24]
- MYC (125098611): myc proto-oncogene protein [K04377]
- 125080841: serine/threonine-protein phosphatase 2A catalytic subunit alpha isoform [K04382; EC 3.1.3.16]
- PPP2CB (125092347): serine/threonine-protein phosphatase 2A catalytic subunit beta isoform [K04382; EC 3.1.3.16]
- PPP2CA (125100552): serine/threonine-protein phosphatase 2A catalytic subunit alpha isoform [K04382; EC 3.1.3.16]
- FASLG (125086282): tumor necrosis factor ligand superfamily member 6 [K04389]
- FAS (125084890): tumor necrosis factor receptor superfamily member 6-like [K04390]
- CASP8 (125094998): caspase-8-like isoform X1 [K04398; EC 3.4.22.61]
- CASP9 (125098709): caspase-9-like isoform X1 [K04399; EC 3.4.22.62]
- TP53 (125087037): cellular tumor antigen p53 isoform X1 [K04451]
- AKT3 (125086439): RAC-gamma serine/threonine-protein kinase isoform X1 [K04456; EC 2.7.11.1]
- AKT2 (125089561): RAC-beta serine/threonine-protein kinase isoform X1 [K04456; EC 2.7.11.1]
- AKT1 (125104283): RAC-alpha serine/threonine-protein kinase [K04456; EC 2.7.11.1]
- CHUK (125084339): LOW QUALITY PROTEIN: inhibitor of nuclear factor kappa-B kinase subunit alpha-like [K04467; EC 2.7.11.10]
- CCND1 (125078419): G1/S-specific cyclin-D1 [K04503]
- IFNG (125107054): interferon gamma [K04687]
- STAT3 (125086956): signal transducer and activator of transcription 3 isoform X1 [K04692]
- IRF9 (125104318): interferon regulatory factor 9-like [K04693]
- SOCS3 (125086889): suppressor of cytokine signaling 3 [K04696]
- PIAS1 (125104268): E3 SUMO-protein ligase PIAS1 isoform X1 [K04706; EC 2.3.2.-]
- CFLAR (125095000): CASP8 and FADD-like apoptosis regulator [K04724]
- BID (125106056): BH3 interacting domain death agonist [K04726]
- NFKBIA (125105211): NF-kappa-B inhibitor alpha [K04734]
- RELA (125078405): transcription factor p65 isoform X1 [K04735]
- IFNAR1 (125095023): interferon receptor 1 [K05130]
- IFNAR2 (125095032): interferon receptor 2 [K05131]
- TLR3 (125091618): toll-like receptor 3 [K05401]
- TBK1 (125106807): serine/threonine-protein kinase TBK1 [K05410; EC 2.7.11.10]
- IRF3 (125088511): interferon regulatory factor 3-like isoform X1 [K05411]
- 125082970: interferon alpha [K05414]
- 125083068: interferon alpha [K05414]
- 125083069: interferon alpha [K05414]
- 125083072: interferon alpha [K05414]
- 125083073: interferon alpha [K05414]
- 125083074: interferon alpha [K05414]
- 125083075: interferon alpha [K05414]
- 125083077: interferon alpha [K05414]
- 125083078: interferon alpha [K05414]
- 125083082: interferon alpha [K05414]
- 125083083: interferon alpha [K05414]
- 125083084: interferon alpha [K05414]
- 125083482: interferon alpha [K05414]
- 125083790: interferon alpha [K05414]
- 125084017: interferon alpha [K05414]
- 125084018: interferon alpha [K05414]
- IFNB1 (125083789): interferon beta [K05415]
- TICAM1 (125088060): toll-like receptor adapter molecule 1 [K05842]
- CLDN17 (125078110): claudin-17 [K06087]
- CLDN25 (125079555): putative claudin-25 [K06087]
- CLDN12 (125081035): claudin-12 [K06087]
- CLDN16 (125082515): LOW QUALITY PROTEIN: claudin-16-like [K06087]
- CLDN5 (125082524): claudin-5 [K06087]
- CLDN7 (125088078): claudin-7 [K06087]
- CLDN15 (125090430): claudin-15-like isoform X1 [K06087]
- CLDN9 (125090806): claudin-9 [K06087]
- CLDN6 (125090860): claudin-6 [K06087]
- CLDN3 (125090891): claudin-3 [K06087]
- CLDN4 (125090892): claudin-4 [K06087]
- 125091068: claudin-22-like [K06087]
- CLDN34 (125091673): claudin-34-like isoform X1 [K06087]
- CLDN23 (125091763): claudin-23-like [K06087]
- CLDN2 (125092329): claudin-2 [K06087]
- 125094262: putative claudin-24 [K06087]
- CLDN14 (125094644): claudin-14 [K06087]
- CLDN10 (125094761): claudin-10 isoform X1 [K06087]
- CLDN8 (125095154): claudin-8 [K06087]
- CLDN19 (125097089): claudin-19 [K06087]
- CLDN11 (125100266): claudin-11 [K06087]
- CLDN1 (125102148): claudin-1 [K06087]
- CLDN20 (125102321): claudin-20 [K06087]
- CLDN18 (125103998): claudin-18 isoform X1 [K06087]
- OCLN (125100100): occludin isoform X1 [K06088]
- CD81 (125110290): CD81 protein [K06508]
- RB1 (125096420): retinoblastoma-associated protein [K06618]
- E2F3 (125102168): transcription factor E2F3 isoform X1 [K06620]
- CDKN1A (125102743): cyclin-dependent kinase inhibitor 1A [K06625]
- YWHAE (125087039): 14-3-3 protein epsilon isoform X1 [K06630]
- 125107588: 14-3-3 protein epsilon [K06630]
- 125108683: 14-3-3 protein epsilon-like [K06630]
- 125085675: proteasome activator complex subunit 3-like [K06698]
- PSME3 (125087066): proteasome activator complex subunit 3 isoform X1 [K06698]
- IKBKB (125094028): inhibitor of nuclear factor kappa-B kinase subunit beta [K07209; EC 2.7.11.10]
- IKBKG (125091312): inhibitor of nuclear factor kappa-B kinase subunit gamma [K07210]
- IKBKE (125085960): inhibitor of nuclear factor kappa-B kinase subunit epsilon isoform X1 [K07211; EC 2.7.11.10]
- PPARA (125106785): peroxisome proliferator-activated receptor alpha [K07294]
- KRAS (125106241): GTPase KRas isoform X1 [K07827]
- NRAS (125098043): GTPase NRas [K07828]
- RXRA (125083110): retinoic acid receptor RXR-alpha [K08524]
- NR1H3 (125078753): oxysterols receptor LXR-alpha isoform X1 [K08536]
- 125080891: cytochrome c [K08738]
- 125082666: cytochrome c [K08738]
- 125109865: cytochrome c [K08738]
- ARAF (125091395): serine/threonine-protein kinase A-Raf [K08845; EC 2.7.11.1]
- E2F2 (125097872): transcription factor E2F2 isoform X1 [K09389]
- IRF7 (125078240): interferon regulatory factor 7-like isoform X1 [K09447]
- JAK1 (125097987): tyrosine-protein kinase JAK1 [K11217; EC 2.7.10.2]
- TYK2 (125084878): non-receptor tyrosine-protein kinase TYK2-like isoform X1 [K11219; EC 2.7.10.2]
- STAT1 (125095018): signal transducer and activator of transcription 1-alpha/beta isoform X1 [K11220]
- STAT2 (125106747): signal transducer and activator of transcription 2-like isoform X1 [K11221]
- LDLR (125084611): low-density lipoprotein receptor [K12473]
- TOPORS (125083628): antiviral innate immune response receptor RIG-I isoform X1 [K12646; EC 5.6.2.6]
- MAVS (125108204): mitochondrial antiviral-signaling protein [K12648]
- CXCL10 (125093857): C-X-C motif chemokine 10-like [K12671]
- SCARB1 (125081851): scavenger receptor class B member 1 isoform X1 [K13885]
- BAK1 (125102734): bcl-2 homologous antagonist/killer [K14021]
- OAS3 (125082013): 2'-5'-oligoadenylate synthase 3-like isoform X1 [K14216; EC 2.7.7.84]
- OAS2 (125082014): LOW QUALITY PROTEIN: 2'-5'-oligoadenylate synthase 2-like [K14216; EC 2.7.7.84]
- OAS1 (125082372): LOW QUALITY PROTEIN: 2'-5'-oligoadenylate synthase 1-like [K14216; EC 2.7.7.84]
- MX2 (125093949): interferon-induced GTP-binding protein Mx [K14754]
- MX1 (125093997): interferon-induced GTP-binding protein Mx [K14754]
- RSAD2 (125109628): radical S-adenosyl methionine domain-containing protein 2 [K15045]
- 125092389: interferon-induced, double-stranded RNA-activated protein kinase-like isoform X1 [K16195; EC 2.7.11.1]
- EIF2AK2 (125108791): interferon-induced, double-stranded RNA-activated protein kinase-like isoform X1 [K16195; EC 2.7.11.1]
- 125093034: 14-3-3 protein theta-like [K16197]
- 125093393: 14-3-3 protein theta-like [K16197]
- 125093581: 14-3-3 protein beta/alpha-like [K16197]
- 125094736: 14-3-3 protein theta-like [K16197]
- YWHAZ (125097572): 14-3-3 protein zeta/delta [K16197]
- YWHAB (125108359): 14-3-3 protein beta/alpha [K16197]
- YWHAQ (125109228): 14-3-3 protein theta [K16197]
- YWHAH (125082247): 14-3-3 protein eta [K16198]
- YWHAG (125090912): 14-3-3 protein gamma [K16198]
- E2F1 (125109172): transcription factor E2F1 isoform X1 [K17454]
